Exchange and demand reactions in Salinibacter ruber DSM 13855 DSM 13855 M31
Subsystem of EMBL GEMs Salinibacter ruber DSM 13855 DSM 13855 M31, a genome-scale metabolic model of Salinibacter ruber DSM 13855 DSM 13855 M31. It holds 116 reactions.

Boundary reactions, extracellular space, both ways: (S)-Propane-1,2-diol; D-Glucose; H2O; 2-Dehydro-D-gluconate; H+; 2-Phosphoglycolate; L-Leucine; 3-Oxoadipate; L-Alanine; Chloride; Acetoacetate; Acetaldehyde; Acetate; N-Acetyl-D-mannosamine; Phosphate; Ammonium; L-Malate; L-Asparagine; D-Alanine; L-Glutamine; Glycine; L-Arginine; Maltose; Amylose (n=300 repeat units, alpha-1,4-glc); Fe3+; L-Lysine; Ornithine; L-Aspartate; Arsenite; Arsenate; Potassium; L-Proline; Methanol; Butanesulfonate; Butyrate (n-C4:0); Benzoate; Calcium; Cellulose (n=6 repeating units); Citrate; Magnesium; Mn2+; Co2+; Zinc; Succinate; Formate; Oxalate; CO2; Cu2+; Hydrogen cyanide; O2; L-Glutamate; Cytidine; Deoxycytidine; Dimethyl sulfide; Dimethyl sulfoxide; D-Serine; D-Galacturonate; Ethanolamine; Ethanesulfonate; Ethanol; H2; Fe2+; Enterochelin; Fe-enterobactin; D-Fructose; D-Glucose 1-phosphate; Alpha-D-Galactose 1-phosphate; Galactitol; Reduced glutathione; D-Glucuronate; Beta-1,3/1,4-glucan (Barley, n=6, Glc beta1->3,4 Glc); Beta-1,3/1,4-glucan (Barley, n=4, Glc beta1->3,4 Glc); Glycine betaine; Glycogen (n=1500 repeat units) (glc alpha 1,4/6 glc); Glycerol; Guanine; Hydrogen sulfide; Hexanesulfonate; 4-Hydroxyphenylacetate; Taurine; L-Isoleucine; Myo-Inositol; Isethionic acid; Lactose; L-Lactate; Laminaribiose; Laminarin (n=30 repeat units, beta -1,3 glc); Maltoheptaose; Melibiose; Methanesulfonate; Nitrite; Nitrate; Uridine; Undecaprenyl diphosphate galactose-rhamnose-mannose-abequose-acetyl; Phthiocerol dimycocerosate A (Mtb); (R)-Pantothenate; Propionate (n-C3:0); Putrescine; Pyruvate; Sulfate; L-Valine; Thiocyanate; Sulfite; Sulfur; Sulfoacetate; Thymidine; Toluene; Thiosulfate; Xylan (4 backbone units, 1 glcur side chain); Xylotriose; Xylobiose.
Boundary reactions, cytosol, leaves the system: P-Cresol; 5'-deoxyribose; Heme O; Lipoate (protein bound); (2R,4S)-2-methyl-2,3,3,4-tetrahydroxytetrahydrofuran.